Organism: Schrenkiella parvula
Source: MapMan bin assignment (PLAZA 5.0)

Genes assigned to this bin (16):
Sp2g01140, SpUn0010_0160, Sp3g03430, Sp4g15970, Sp2g20150, Sp7g16160, Sp5g02070, Sp7g00680, Sp2g25460, Sp6g13830, Sp7g20830, Sp4g27920, Sp7g23340, Sp6g00260, Sp6g05420, Sp2g11470

MapMan bin: RNA biosynthesis > transcriptional regulation > AHL transcription factor superfamily > clade-B transcription factor (AHL)
Identifier: 15.5.8.2
Parent bin: RNA biosynthesis > transcriptional regulation > AHL transcription factor superfamily
